RNA processing > messenger ribonucleoparticle (mRNP) export > TREX/THO mRNP trafficking complex > THO subcomplex > component THOC5
Zea mays, MapMan bin assignment (PLAZA 5.0)

Identifier: 16.10.1.1.4
Parent bin: RNA processing > messenger ribonucleoparticle (mRNP) export > TREX/THO mRNP trafficking complex > THO subcomplex

Genes assigned to this bin (1):
- LOC100191475 (THO complex subunit 5B)
